Fatty acid synthesis in Petrotoga mobilis SJ95
Subsystem of EMBL GEMs Petrotoga mobilis SJ95, a genome-scale metabolic model of Petrotoga mobilis SJ95. It holds 8 reactions and 5 genes.
The model file names no subsystems; reactions are grouped by the subsystem or pathway that their identifiers have in BiGG, VMH, KEGG or MetaCyc, so a group may be only a fragment of its pathway.

reaction | equation | compartment | EC | gene rule | PMID
C100SN: Fatty acid biosynthesis (n-C10:0) | Acetoacetyl-ACP + 11 H+ + 3 Malonyl-[acyl-carrier protein] + 8 Nicotinamide adenine dinucleotide phosphate - reduced -> 3 Acyl carrier protein + 3 CO2 + Decanoyl-ACP (n-C10:0ACP) + 4 H2O + 8 Nicotinamide adenine dinucleotide phosphate | cytosol | - | WP_012208355.1 and WP_012208858.1 and WP_012208859.1 and WP_012208860.1 and WP_012208862.1 | -
FASC120ACP: Fatty acid biosynthesis (n-C12:0) | Decanoyl-ACP (n-C10:0ACP) + 3 H+ + Malonyl-[acyl-carrier protein] + 2 Nicotinamide adenine dinucleotide phosphate - reduced -> Acyl carrier protein + CO2 + Dodecanoyl-ACP (n-C12:0ACP) + H2O + 2 Nicotinamide adenine dinucleotide phosphate | cytosol | - | WP_012208355.1 and WP_012208858.1 and WP_012208859.1 and WP_012208860.1 and WP_012208862.1 | -
FASC140ACP: Fatty acid biosynthesis (n-C14:0) | Dodecanoyl-ACP (n-C12:0ACP) + 3 H+ + Malonyl-[acyl-carrier protein] + 2 Nicotinamide adenine dinucleotide phosphate - reduced -> Acyl carrier protein + CO2 + H2O + Myristoyl-ACP (n-C14:0ACP) + 2 Nicotinamide adenine dinucleotide phosphate | cytosol | - | WP_012208355.1 and WP_012208858.1 and WP_012208859.1 and WP_012208860.1 and WP_012208862.1 | -
FASC160ACP: Fatty acid biosynthesis (n-C16:0) | 3 H+ + Malonyl-[acyl-carrier protein] + Myristoyl-ACP (n-C14:0ACP) + 2 Nicotinamide adenine dinucleotide phosphate - reduced -> Acyl carrier protein + CO2 + H2O + 2 Nicotinamide adenine dinucleotide phosphate + Palmitoyl-ACP (n-C16:0ACP) | cytosol | - | WP_012208355.1 and WP_012208858.1 and WP_012208859.1 and WP_012208860.1 and WP_012208862.1 | -
FASC180ACP: Fatty acid biosynthesis (n-C18:0) | 3 H+ + Malonyl-[acyl-carrier protein] + 2 Nicotinamide adenine dinucleotide phosphate - reduced + Palmitoyl-ACP (n-C16:0ACP) -> Acyl carrier protein + CO2 + H2O + 2 Nicotinamide adenine dinucleotide phosphate + Octadecanoyl-ACP (n-C18:0ACP) | cytosol | - | WP_012208355.1 and WP_012208858.1 and WP_012208859.1 and WP_012208860.1 and WP_012208862.1 | -
FASC181ACP: Fatty acid biosynthesis (n-C18:1) | 2 H+ + Malonyl-[acyl-carrier protein] + Nicotinamide adenine dinucleotide phosphate - reduced + Palmitoyl-ACP (n-C16:0ACP) -> Acyl carrier protein + CO2 + H2O + Nicotinamide adenine dinucleotide phosphate + Cis-octadec-11-enoyl-[acyl-carrier protein] (n-C18:1) | cytosol | - | WP_012208355.1 and WP_012208858.1 and WP_012208859.1 and WP_012208860.1 and WP_012208862.1 | -
FASC161ACP: Fatty acid biosynthesis (n-C16:1) | 2 H+ + Malonyl-[acyl-carrier protein] + Myristoyl-ACP (n-C14:0ACP) + Nicotinamide adenine dinucleotide phosphate - reduced -> Acyl carrier protein + CO2 + H2O + Cis-hexadec-9-enoyl-[acyl-carrier protein] (n-C16:1) + Nicotinamide adenine dinucleotide phosphate | cytosol | - | WP_012208355.1 and WP_012208858.1 and WP_012208859.1 and WP_012208860.1 and WP_012208862.1 | -
FASC141ACP: Fatty acid biosynthesis (n-C14:1) | Dodecanoyl-ACP (n-C12:0ACP) + 2 H+ + Malonyl-[acyl-carrier protein] + Nicotinamide adenine dinucleotide phosphate - reduced -> Acyl carrier protein + CO2 + H2O + Nicotinamide adenine dinucleotide phosphate + Cis-tetradec-7-enoyl-[acyl-carrier protein] (n-C14:1) | cytosol | - | WP_012208355.1 and WP_012208858.1 and WP_012208859.1 and WP_012208860.1 and WP_012208862.1 | -

Genes: WP_012208355.1, WP_012208858.1, WP_012208859.1, WP_012208860.1, WP_012208862.1